LRP2: predicted functional interactions
Reactome functional interaction network. Organism: Homo sapiens.

LRP2 has a predicted functional interaction (classifier score) with DAB1 (0.91), DLG4 (0.91), MAPK8IP1 (0.91).